Sulfate assimilation in Rotaria magnacalcarata

Class: Sulfur metabolism. Proteins placed by automatic annotation (unreviewed entries).

Member: sulfate adenylyltransferase (EC 2.7.7.4). Genes: OVN521_LOCUS27681 (A0A815JUV7)
  sulfate + ATP + H(+) = adenosine 5'-phosphosulfate + diphosphate [RHEA:18133]
